Organism: Aerosticca soli Dysh456, genome GCF_003967035.1 (Gammaproteobacteria); 3 of 4 orthologous groups of one pathway present.

- TamB, Autotransporter translocation and assembly protein TamB (COG2911): ALSL_RS03780 (WP_126536571.1, 1250 aa)
- Hia, Type Vc autotransporter adhesin, Ata/Hia family (COG5295): ALSL_RS12885 (WP_126539678.1, 819 aa)
- EstA, Secreted esterase EstA, contains T5SS autotransporter beta-barrel domain (COG5571): ALSL_RS01495 (WP_126535990.1, 614 aa)
Not found in this genome: FhaC (COG2831)

Pathway or system: Type V secretion system.
